Organism: Oryza meridionalis
Source: OmeridionalisCyc enzyme list, placed on PMN pathways by enzyme name (computationally predicted pathway/genome database)

Reaction steps:
1. phosphoenolpyruvate + D-erythrose 4-phosphate + H2O => 3-deoxy-D-arabino-heptulosonate 7-phosphate + phosphate (EC 2.5.1.54)
   enzyme: 3-deoxy-7-phosphoheptulonate synthase, encoded by OMERI07G19020, OMERI08G00140, OMERI08G14540
2. 3-deoxy-D-arabino-heptulosonate 7-phosphate => 3-dehydroquinate + phosphate (EC 4.2.3.4)
   enzyme: 3-dehydroquinate synthase, encoded by OMERI09G13520

Genes (4): OMERI07G19020, OMERI08G00140, OMERI08G14540, OMERI09G13520

This is the pathway 3-dehydroquinate biosynthesis I

Identifier: PWY-6164
Pathway class: 3-Dehydroquinate Biosynthesis
Part of: chorismate biosynthesis I
Linked pathways: D-erythrose 4-phosphate -> pentose phosphate pathway (non-oxidative branch); 3-dehydroquinate -> chorismate biosynthesis from 3-dehydroquinate; phosphoenolpyruvate -> Glycolysis
Evidence in the reference record: experimental

Summary (from the reference record of this pathway):
Chorismate is an intermediate in the synthesis of three amino acids: L-phenylalanine, L-tyrosine and L-tryptophan. In addition it is a precursor of folic acid, ubiquinone, menaquinone, and enterochelin [PMID 4200844]. Chorismate is synthesized from 3-dehydroquinate, which can be synthesized in different pathways in different organisms. In this pathway, which describes 3-dehydroquinate biosynthesis in bacteria, it is synthesized from the common central metabolism intermediate D-erythrose 4-phosphate in two steps. The pathway describes the first part of the shikimate pathway (see chorismate biosynthesis I), and is found in prokaryotes (mostly bacteria) and several eukaryotes, including ascomycete fungi, apicomplexans, plants and algae [PMID 16963634]. In Escherichia coli, the first reaction in the pathway is catalyzed by three separate enzymes, each of which is subject to feedback inhibition by one of the three amino acids that are synthesized from chorismate - L-phenylalanine, L-tyrosine and L-tryptophan. The enzyme subject to regulation by tryptophan (encoded by aroH) cannot be inhibited more than 60 percent, ensuring that sufficient enzymatic activity is present to permit synthesis of the other four metabolites synthesized from chorismate even in the presence of all three amino acids.
